Organism: Mus musculus (translated from human by orthology)
Evidence: text mining, prediction, high-throughput screens or automatic expansion of pathway diagrams; not curated as such by hand

Text-mined or predicted regulation:
1. Transcription factors without a cited paper, each regulates transcription of [this gene product]: Cebpa, Ctcf, E2f1, Egr1, Foxa1, Gata2, Runx1, Stat1, Tal1, Tfap2c [PAZAR, DoRothEA confidence D]

Target: Mrgpra6
Identifier: Q91ZC6
Protein name: Mas-related G protein-coupled receptor member A6